MapMan bin: Solute transport > carrier-mediated transport > MFS superfamily > SP family > monosaccharide transporter (ERD6)
Species: Punica granatum
Database: MapMan bin assignment (PLAZA 5.0)
Identifier: 24.2.2.1.5
Parent bin: Solute transport > carrier-mediated transport > MFS superfamily > SP family

Genes assigned to this bin (11):
PGR004G2166 PGR031G1752 PGR083G0279 PGR083G0524 PGR083G0711 PGR083G1419 PGR083G1438 PGR083G1991 PGR102G0549 PGR119G1569 PGR119G1931
